A KEGG organism pathway
Organism: Paracrocinitomix mangrovi (Prokaryotes > Bacteria > Bacteroidota > Paracrocinitomix)
Projected from a reference pathway through KEGG orthologs, so not all of it need apply to this organism.

## Reaction sequence 1 (genes listed for only part of it)
Step 1: Phosphoenolpyruvate + D-Erythrose 4-phosphate => 2-Dehydro-3-deoxy-D-arabino-heptonate 7-phosphate. Phosphoenolpyruvate + D-Erythrose 4-phosphate + H2O <=> 2-Dehydro-3-deoxy-D-arabino-heptonate 7-phosphate + Orthophosphate (R01826, EC 2.5.1.54). Catalysed by 3-deoxy-7-phosphoheptulonate synthase: aroF (K6119_01600).
Step 2: 2-Dehydro-3-deoxy-D-arabino-heptonate 7-phosphate => 3-Dehydroquinate. 2-Dehydro-3-deoxy-D-arabino-heptonate 7-phosphate <=> 3-Dehydroquinate + Orthophosphate (R03083, EC 4.2.3.4). Catalysed by 3-dehydroquinate synthase: aroB (K6119_16990).
Step 3: 3-Dehydroquinate <=> 3-Dehydroshikimate. 3-Dehydroquinate <=> 3-Dehydroshikimate + H2O (R03084, EC 4.2.1.10). Catalysed by 3-dehydroquinate dehydratase II: K6119_18650.
Step 4: 3-Dehydroshikimate <=> Shikimate. Reaction R02413. No gene is listed for this step.
Step 5: Shikimate => Shikimate 3-phosphate. ATP + Shikimate <=> ADP + Shikimate 3-phosphate (R02412, EC 2.7.1.71). Catalysed by shikimate kinase: K6119_18920.
Step 6: Shikimate 3-phosphate <=> 5-O-(1-Carboxyvinyl)-3-phosphoshikimate. Phosphoenolpyruvate + Shikimate 3-phosphate <=> Orthophosphate + 5-O-(1-Carboxyvinyl)-3-phosphoshikimate (R03460, EC 2.5.1.19). Catalysed by 3-phosphoshikimate 1-carboxyvinyltransferase: aroA (K6119_04655).
Step 7: 5-O-(1-Carboxyvinyl)-3-phosphoshikimate => Chorismate. 5-O-(1-Carboxyvinyl)-3-phosphoshikimate <=> Chorismate + Orthophosphate (R01714, EC 4.2.3.5). Catalysed by chorismate synthase: aroC (K6119_03190).

## Further reactions
Chorismate => Anthranilate. Chorismate + Ammonia <=> Anthranilate + Pyruvate + H2O (R00985, EC 4.1.3.27). Catalysed by anthranilate synthase component II: K6119_00960.
Chorismate => Anthranilate. Chorismate + L-Glutamine <=> Anthranilate + Pyruvate + L-Glutamate (R00986, EC 4.1.3.27). Catalysed by anthranilate synthase component II: K6119_00960.
Chorismate <=> Prephenate (R01715, EC 5.4.99.5). Catalysed by chorismate mutase: K6119_04650.
Phenylpyruvate <=> L-Phenylalanine. L-Phenylalanine + 2-Oxoglutarate <=> Phenylpyruvate + L-Glutamate (R00694, EC 2.6.1.1, 2.6.1.9). Catalysed by aspartate aminotransferase: K6119_02925, K6119_04815; histidinol-phosphate aminotransferase: hisC (K6119_02005).
3-(4-Hydroxyphenyl)pyruvate <=> L-Tyrosine. L-Tyrosine + 2-Oxoglutarate <=> 3-(4-Hydroxyphenyl)pyruvate + L-Glutamate (R00734, EC 2.6.1.1, 2.6.1.9). Catalysed by aspartate aminotransferase: K6119_02925, K6119_04815; histidinol-phosphate aminotransferase: hisC.
L-Phenylalanine => L-Tyrosine. Tetrahydrobiopterin + L-Phenylalanine + Oxygen <=> Dihydrobiopterin + L-Tyrosine + H2O (R01795, EC 1.14.16.1). Catalysed by phenylalanine-4-hydroxylase: K6119_08990.

The pathway described above: Phenylalanine, tyrosine and tryptophan biosynthesis - Paracrocinitomix mangrovi
KEGG pathway crm00400
Class: Metabolism > Amino acid metabolism
